UDP-alpha-D-glucuronate biosynthesis in Colletotrichum trifolii

Class: Nucleotide-sugar biosynthesis. Proteins placed by automatic annotation (unreviewed entries).

Sub-pathway: UDP-alpha-D-glucuronate from UDP-alpha-D-glucose
Step 1 of 1: UDP-glucose 6-dehydrogenase (EC 1.1.1.22). Genes: sgl (CTRI78_v005645, A0A4R8RE89), sqv-4 (CTRI78_v006273, A0A4R8RJE5)
  UDP-alpha-D-glucose + 2 NAD(+) + H2O = UDP-alpha-D-glucuronate + 2 NADH + 3 H(+) [RHEA:23596]
